Pathway: Autophagy - other - Periplaneta americana (American cockroach)
KEGG pathway pame04136
Organism: Periplaneta americana (American cockroach) (Eukaryotes > Animals > Insects > other Insecta)
Projected from a reference pathway through KEGG orthologs, so not all of it need apply to this organism.
Class: Cellular Processes > Transport and catabolism

Autophagy is a degradative pathway for the removal of cytoplasmic materials in eukaryotic cells, and is characterized by the formation of a double-membrane structure called the autophagosome, either in a housekeeping capacity or during stress and senescence. The process of autophagy could be divided into several stages: induction, vesicle nucleation, elongation and closure, and fusion and digestion. Most essential autophagic machineries are conserved throughout eukaryotes (see map04140 for animals and map04138 for fungi). This map is for other eukaryotes including plants and protists, where autophagy related genes (ATGs) play similar roles in the life cycle. However, autophagy has been relatively less studied in lower eukaryotes.

Interactions and regulation (reference wiring, genes placed by orthology):
* Key: -> activation, -| inhibition, => induced expression, =| repressed expression, --- binding, -+- dissociation, ..> indirect effect, -/- lost interaction, ... state change.
* raptor --- mTor
* mTor --- Lst8
* the complex of raptor + mTor + Lst8 -| the complex of Atg1 + Atg13 + 138691995 [ATG101]/138708027 [ATG101] (phosphorylation)
* the complex of raptor + mTor + Lst8 -> Tap42
* Tap42 -> mts
* mts -| the complex of Atg1 + Atg13 + 138691995 [ATG101]/138708027 [ATG101] (dephosphorylation)
* Atg1 -> Atg13
* Atg13 --- 138691995 [ATG101]/138708027 [ATG101]
* Pi3K59F -> 1-Phosphatidyl-D-myo-inositol (phosphorylation)
* Atg10 -> Atg12
* Atg5 --- Atg12
* 138704737 [ATG16L1] --- the complex of Atg12 + Atg5
* the complex of 138704737 [ATG16L1] + Atg12 + Atg5 -> Atg8a (indirect effect)
* the complex of 138704737 [ATG16L1] + Atg12 + Atg5 -> Atg3
* Atg3 -> Atg8a
* Atg4a/Atg4b -> Atg8a
* Atg4a/Atg4b -| the complex of Atg8a + Phosphatidylethanolamine
* Atg7 -> Atg12; Atg8a

Genes:
* raptor (138700875): (RefSeq) regulatory-associated protein of mTOR [K07204]
* mTor (138700233): (RefSeq) serine/threonine-protein kinase mTOR [K07203; EC 2.7.11.1]
* Lst8 (138708756): (RefSeq) target of rapamycin complex subunit lst8 [K08266]
* Atg1 (138708750): (RefSeq) serine/threonine-protein kinase unc-51 isoform X1 [K08269; EC 2.7.11.1]
* Atg13 (138713189): (RefSeq) autophagy-related protein 13 homolog isoform X1 [K08331]
* 138691995: autophagy-related protein 101-like [K19730]
* 138708027: autophagy-related protein 101-like [K19730]
* Tap42 (138694286): (RefSeq) immunoglobulin-binding protein 1 [K17606]
* mts (138712341): (RefSeq) serine/threonine-protein phosphatase 2A catalytic subunit alpha isoform [K04382; EC 3.1.3.16]
* Atg9 (138697495): (RefSeq) autophagy-related protein 9A isoform X1 [K17907]
* Atg2 (138705075): (RefSeq) autophagy-related protein 2 homolog [K17906]
* Atg18a (138700947): (RefSeq) WD repeat domain phosphoinositide-interacting protein 2 isoform X1 [K17908]
* Atg6 (138692900): (RefSeq) beclin-1-like protein [K08334]
* Pi3K59F (138707900): (RefSeq) phosphatidylinositol 3-kinase catalytic subunit type 3 isoform X1 [K00914; EC 2.7.1.137]
* Vps15 (138705206): (RefSeq) phosphoinositide 3-kinase regulatory subunit 4 isoform X1 [K08333; EC 2.7.11.1]
* Atg12 (138706596): (RefSeq) autophagy protein 12-like [K08336]
* Atg5 (138713816): (RefSeq) autophagy protein 5 [K08339]
* 138704737: autophagy-related protein 16-like isoform X1 [K17890]
* Atg7 (138694598): (RefSeq) ubiquitin-like modifier-activating enzyme ATG7 isoform X1 [K08337]
* Atg10 (138691228): (RefSeq) ubiquitin-like-conjugating enzyme ATG10 [K17888]
* Atg3 (138696748): (RefSeq) ubiquitin-like-conjugating enzyme ATG3 [K08343]
* Atg8a (138711869): (RefSeq) gamma-aminobutyric acid receptor-associated protein [K08341]
* Atg4a (138696256): (RefSeq) cysteine protease ATG4B [K08342; EC 3.4.22.-]
* Atg4b (138707793): (RefSeq) cysteine protease ATG4D [K08342; EC 3.4.22.-]
